Organism: Thioclava atlantica. Proteins placed by automatic annotation (unreviewed entries).

Sub-pathway: dUMP from dCTP (dUTP route)
Step 2 of 2: dUTP diphosphatase (EC 3.6.1.23). Genes: dut (DW2_01220, A0A085U189)
  dUTP + H2O = dUMP + diphosphate + H(+) [RHEA:10248]

Pathway: dUMP biosynthesis (pyrimidine metabolism) in Thioclava atlantica.
